Organism: Mus musculus (translated from human by orthology)
Evidence: text mining, prediction, high-throughput screens or automatic expansion of pathway diagrams; not curated as such by hand

Text-mined or predicted regulation:
Transcription factors without a cited paper, each regulates transcription of [this gene product]: Cebpa, Ctcf [PAZAR, DoRothEA confidence D]

Target: Zswim7
Identifier: Q9CWQ2
Protein name: Zinc finger SWIM domain-containing protein 7